MapMan bin: Protein biosynthesis > mRNA quality control > NMD Nonsense-Mediated Decay > SMG1C protein kinase complex
Species: Magnolia biondii
Database: MapMan bin assignment (PLAZA 5.0)
Identifier: 17.3.2.2
Parent bin: Protein biosynthesis > mRNA quality control > NMD Nonsense-Mediated Decay
Child terms with annotated genes: Protein biosynthesis > mRNA quality control > NMD Nonsense-Mediated Decay > SMG1C protein kinase complex > kinase component SMG1 (1); Protein biosynthesis > mRNA quality control > NMD Nonsense-Mediated Decay > SMG1C protein kinase complex > component SMG8 (1); Protein biosynthesis > mRNA quality control > NMD Nonsense-Mediated Decay > SMG1C protein kinase complex > component SMG9 (4)

Protein biosynthesis > mRNA quality control > NMD Nonsense-Mediated Decay > SMG1C protein kinase complex > kinase component SMG1 (1):
- MBI16_g13376_MAGBIO

Protein biosynthesis > mRNA quality control > NMD Nonsense-Mediated Decay > SMG1C protein kinase complex > component SMG8 (1):
- MBI13_g24960_MAGBIO

Protein biosynthesis > mRNA quality control > NMD Nonsense-Mediated Decay > SMG1C protein kinase complex > component SMG9 (4):
MBI04_g36026_MAGBIO, MBI05_g26894_MAGBIO, MBI06_g38701_MAGBIO, MBI12_g01582_MAGBIO
